Carbohydrate-active enzymes of one genome, by CAZy family (locus or protein name [GenBank protein]).
Glycoside Hydrolases (GH) in 35 proteins; GlycosylTransferases (GT) in 51 proteins; Polysaccharide Lyases (PL) in 1 proteins; Carbohydrate Esterases (CE) in 10 proteins; Auxiliary Activitys (AA) in 3 proteins; Carbohydrate-Binding Modules (CBM) in 17 proteins

GH1
  MRQ03_22120 [UOB62314.1]
GH4
  MRQ03_29685 (CelF) [UOB63717.1]
GH5
  MRQ03_20905 [UOB62083.1]
GH8
  MRQ03_18695 [UOB61706.1]
GH13
  MRQ03_05580 [UOB64355.1]
  MRQ03_20640 (AmyS) [UOB62035.1]
  MRQ03_23400 (MalL) [UOB62558.1]
  MRQ03_09790 [UOB65123.1]
  MRQ03_06580 (TreC) [UOB64544.1]
GH18
  MRQ03_21935 [UOB62280.1]
GH18+CBM2
  MRQ03_05655 [UOB64369.1]
GH18+CE4+GT2
  MRQ03_20365 [UOB66593.1]
GH23
  MRQ03_02135 (fragment) [UOB61156.1]
  MRQ03_00605 (fragment) [UOB60929.1]
  MRQ03_12175 [UOB65583.1]
  MRQ03_15970 [UOB66279.1]
GH25
  MRQ03_17985 [UOB61579.1]
  MRQ03_21735 [UOB62243.1]
  MRQ03_06830 [UOB64590.1]
  MRQ03_15105 [UOB66120.1]
GH73
  MRQ03_19635 [UOB61860.1]
  MRQ03_00120 [UOB60736.1]
  MRQ03_07920 [UOB64793.1]
GH113
  MRQ03_16085 [UOB66294.1]
GH126
  MRQ03_29745 [UOB63729.1]
GH170
  MRQ03_07500 [UOB64712.1]
  MRQ03_07470 [UOB64706.1]
  MRQ03_07650 [UOB64741.1]
GHnc
  MRQ03_03015 [UOB61328.1]
  MRQ03_13310 [UOB65797.1]
GT1
  MRQ03_18105 [UOB61602.1]
  MRQ03_18945 [UOB61750.1]
  MRQ03_13930 [UOB66509.1]
GT2
  MRQ03_30775 [UOB63925.1]
  MRQ03_29960 [UOB63772.1]
  MRQ03_29990 (fragment) [UOB63777.1]
  MRQ03_30805 [UOB63931.1]
  MRQ03_30790 [UOB63928.1]
  MRQ03_29825 [UOB63745.1]
  MRQ03_17050 (fragment) [UOB61412.1]
  MRQ03_20385 [UOB61995.1]
  MRQ03_29965 (fragment) [UOB63773.1]
  MRQ03_10035 [UOB65171.1]
  MRQ03_10055 [UOB65175.1]
  MRQ03_11795 [UOB65510.1]
  MRQ03_14890 [UOB66079.1]
GT2+GT2
  MRQ03_17075 [UOB61416.1]
  MRQ03_17040 [UOB61410.1]
  MRQ03_05940 [UOB64425.1]
  MRQ03_17055 [UOB66547.1]
  MRQ03_05955 [UOB66452.1]
  MRQ03_13180 [UOB65771.1]
GT4
  MRQ03_29970 (fragment) [UOB63774.1]
  MRQ03_30745 [UOB63920.1]
  MRQ03_27240 [UOB63284.1]
  MRQ03_11800 (fragment) [UOB65511.1]
GT4+GT2
  MRQ03_04815 [UOB64213.1]
GT5
  MRQ03_27785 (GlgA) [UOB63386.1]
GT26
  MRQ03_30740 [UOB63919.1]
  MRQ03_17750 [UOB61533.1]
GT28
  MRQ03_05975 [UOB64431.1]
  MRQ03_24660 (MurG) [UOB62790.1]
  MRQ03_22060 [UOB62303.1]
  MRQ03_22875 (MurG) [UOB66614.1]
GT35
  MRQ03_27780 (GlgP) [UOB63385.1]
GT51
  MRQ03_06160 [UOB64463.1]
  MRQ03_30520 [UOB63876.1]
  MRQ03_08980 [UOB64974.1]
  MRQ03_11230 [UOB65405.1]
  MRQ03_15165 [UOB66130.1]
GT102
  MRQ03_14895 [UOB66080.1]
GT119
  MRQ03_22880 (SpovE) [UOB62460.1]
  MRQ03_23065 [UOB62493.1]
  MRQ03_24185 [UOB62701.1]
  MRQ03_10030 [UOB65170.1]
  MRQ03_19540 (fragment) [UOB61847.1]
GT121
  MRQ03_11790 [UOB65509.1]
GTnc
  MRQ03_20830 (fragment) [UOB62070.1]
  MRQ03_20835 [UOB62071.1]
PL9
  MRQ03_16020 [UOB66285.1]
CE4
  MRQ03_17420 [UOB61475.1]
  MRQ03_22345 [UOB62357.1]
  MRQ03_21385 (PdaB) [UOB62178.1]
  MRQ03_05850 (PdaA) [UOB64407.1]
  MRQ03_29660 [UOB63712.1]
  MRQ03_16355 [UOB66344.1]
  MRQ03_13335 [UOB65802.1]
  MRQ03_13270 [UOB65789.1]
CE9
  MRQ03_23665 (NagA) [UOB66625.1]
AA10
  MRQ03_17960 [UOB61574.1]
AA10+CBM5
  MRQ03_18110 [UOB61603.1]
  MRQ03_20790 [UOB62064.1]
CBM5
  MRQ03_20900 [UOB66604.1]
CBM34+GH13
  MRQ03_23395 [UOB62557.1]
CBM41+CBM48+GH13
  MRQ03_18435 (PulA) [UOB61660.1]
CBM48+GH13
  MRQ03_27800 (GlgB) [UOB63389.1]
CBM50
  MRQ03_25525 (ExsA) [UOB62957.1]
  MRQ03_25685 (SpoviD) [UOB62988.1]
  MRQ03_11350 [UOB65429.1]
  MRQ03_11385 [UOB65435.1]
CBM50+CBM50
  MRQ03_22135 [UOB62317.1]
CBM50+CBM50+GH18
  MRQ03_21330 [UOB62167.1]
CBM68+CBM48+GH13
  MRQ03_26925 (PulA) [UOB63222.1]
CBM92
  MRQ03_20880 [UOB62079.1]

Name of this entry: Bacillus thuringiensis UFT038.